One subsystem of AGORA2 Megasphaera paucivorans DSM 16981, a genome-scale metabolic model of Megasphaera paucivorans DSM 16981, version 2.01: 10 reactions and 10 genes.
Reactions are grouped by the subsystem they have in other AGORA2 strains.

- ATP + 5-Phospho-alpha-D-ribose 1-diphosphate => Diphosphate + 1-(5-Phosphoribosyl)-ATP in the cytoplasm. ATP phosphoribosyltransferase (EC 2.4.2.17), encoded by BLR11_RS07545 or (BLR11_RS07540 and unknown gene).
- Water + 1-(5-Phosphoribosyl)-ATP => proton + Diphosphate + 1-(5-Phosphoribosyl)-AMP in the cytoplasm. phosphoribosyl-ATP pyrophosphatase (EC 3.6.1.31), encoded by BLR11_RS07580 and BLR11_RS07580.
- Water + 1-(5-Phosphoribosyl)-AMP => 1-(5-Phosphoribosyl)-5-[(5-phosphoribosylamino)methylideneamino]imidazole-4-carboxamide in the cytoplasm. phosphoribosyl-AMP cyclohydrolase (EC 3.5.4.19), encoded by BLR11_RS07580 and BLR11_RS07580.
- 1-(5-Phosphoribosyl)-5-[(5-phosphoribosylamino)methylideneamino]imidazole-4-carboxamide <=> 5-[(5-phospho-1-deoxyribulos-1-ylamino)methylideneamino]-1-(5-phosphoribosyl)imidazole-4-carboxamide in the cytoplasm. 1-(5-phosphoribosyl)-5-[(5-phosphoribosylamino)methylideneamino)imidazole-4-carboxamide isomerase (EC 5.3.1.16), encoded by BLR11_RS07570.
- L-glutamine + 5-[(5-phospho-1-deoxyribulos-1-ylamino)methylideneamino]-1-(5-phosphoribosyl)imidazole-4-carboxamide => 5-Amino-1-(5-Phospho-D-ribosyl)imidazole-4-carboxamide + D-erythro-1-(Imidazol-4-yl)glycerol 3-phosphate + L-glutamate + proton in the cytoplasm. Imidazole-glycerol-3-phosphate synthase (EC 2.4.2.-), encoded by BLR11_RS07575 and BLR11_RS07565.
- D-erythro-1-(Imidazol-4-yl)glycerol 3-phosphate => Water + 3-(Imidazol-4-yl)-2-oxopropyl phosphate in the cytoplasm. imidazoleglycerol-phosphate dehydratase (EC 4.2.1.19), encoded by BLR11_RS07560.
- 2-Oxoglutarate + L-Histidinol phosphate <=> L-glutamate + 3-(Imidazol-4-yl)-2-oxopropyl phosphate in the cytoplasm. Histidinol-phosphate aminotransferase (EC 2.6.1.9), encoded by unknown gene and BLR11_RS07555.
- L-Histidinol + Nicotinamide adenine dinucleotide <=> proton + L-Histidinal + Nicotinamide adenine dinucleotide - reduced in the cytoplasm. L-histidinol:NAD+ oxidoreductase, encoded by BLR11_RS07550.
- Water + L-Histidinal + Nicotinamide adenine dinucleotide => 2 proton + L-histidine + Nicotinamide adenine dinucleotide - reduced in the cytoplasm. L-histidinal:NAD+ oxidoreductase, encoded by BLR11_RS07550.
- Water + Indole-3-acetamide => indole-3-acetate + Ammonium in the cytoplasm. iad[c] amidohydrolase (EC 3.5.1.4), encoded by BLR11_RS07705.

Genes: BLR11_RS07545, BLR11_RS07540, BLR11_RS07550, BLR11_RS07555, BLR11_RS07575, BLR11_RS07565, BLR11_RS07560, BLR11_RS07705, BLR11_RS07580, BLR11_RS07570

Subsystem: Histidine metabolism